DTDP-L-rhamnose biosynthesis in Salipiger marinus

Class: Carbohydrate biosynthesis. Proteins placed by automatic annotation (unreviewed entries).

Member: dTDP-4-dehydrorhamnose 3,5-epimerase (EC 5.1.3.13). Genes: SAMN04487993_101626 (A0A1G8QJT4)
  dTDP-4-dehydro-6-deoxy-alpha-D-glucose = dTDP-4-dehydro-beta-L-rhamnose [RHEA:16969]
Member: dTDP-4-dehydrorhamnose reductase (EC 1.1.1.133). Genes: SAMN04487993_1010106 (A0A1G8NJP6)
  dTDP-beta-L-rhamnose + NADP(+) = dTDP-4-dehydro-beta-L-rhamnose + NADPH + H(+) [RHEA:21796]
